Menaquinone biosynthesis in Phytohabitans flavus

Class: Quinol/quinone metabolism. Proteins placed by automatic annotation (unreviewed entries).

Sub-pathway: menaquinol from 1,4-dihydroxy-2-naphthoate
Step 2 of 2: demethylmenaquinone methyltransferase (EC 2.1.1.163). Genes: menG (Pflav_074510, A0A6F8Y508)
  a 2-demethylmenaquinol + S-adenosyl-L-methionine = a menaquinol + S-adenosyl-L-homocysteine + H(+) [RHEA:42640]

Not placed at a step:
Member: futalosine hydrolase (EC 3.2.2.26). Genes: mqnB (Pflav_075420, A0A6F8Y4U2)
  futalosine + H2O = dehypoxanthine futalosine + hypoxanthine [RHEA:25904]
Member: cyclic dehypoxanthinyl futalosine synthase (EC 1.21.98.1). Genes: mqnC (Pflav_074500, A0A6F8Y4Q7)
  dehypoxanthine futalosine + S-adenosyl-L-methionine = cyclic dehypoxanthinylfutalosinate + 5'-deoxyadenosine + L-methionine + H(+) [RHEA:33083]
Member: 5,8-dihydroxy-2-naphthoate synthase (EC 4.1.99.29). Genes: mqnD (Pflav_075400, A0A6F8Y4Z6)
  cyclic dehypoxanthinylfutalosinate = 1,4-dihydroxy-6-naphthoate + dihydroxyacetone [RHEA:33087]
Member: chorismate dehydratase (EC 4.2.1.151). Genes: mqnA (Pflav_074440, A0A6F8Y4I1)
  chorismate = 3-[(1-carboxyvinyl)-oxy]benzoate + H2O [RHEA:40051]
Other members. Genes: menC (Pflav_053920, A0A6F8XYP0)
